Organism: Campylobacter portucalensis. Proteins placed by automatic annotation (unreviewed entries).

Member: enoyl-[acyl-carrier-protein] reductase (NADH) (EC 1.3.1.9). Genes: fabI (F1B92_00100, A0A6L5WIH5)
  a 2,3-saturated acyl-[ACP] + NAD(+) = a (2E)-enoyl-[ACP] + NADH + H(+) [RHEA:10240]
Member: beta-ketoacyl-[acyl-carrier-protein] synthase III (EC 2.3.1.180). Genes: fabH (F1B92_04590, A0A6L5WGZ3)
  malonyl-[ACP] + acetyl-CoA + H(+) = 3-oxobutanoyl-[ACP] + CO2 + CoA [RHEA:12080]
Member: 3-oxoacyl-[acyl-carrier-protein] reductase (EC 1.1.1.100). Genes: fabG (F1B92_04650, A0A6L5WJP5)
  a (3R)-hydroxyacyl-[ACP] + NADP(+) = a 3-oxoacyl-[ACP] + NADPH + H(+) [RHEA:17397]
Member: beta-ketoacyl-[acyl-carrier-protein] synthase I (EC 2.3.1.41); beta-ketoacyl-[acyl-carrier-protein] synthase II (EC 2.3.1.179). Genes: F1B92_04660 (A0A6L5WHC1)
  a fatty acyl-[ACP] + malonyl-[ACP] + H(+) = a 3-oxoacyl-[ACP] + holo-[ACP] + CO2 [RHEA:22836]
  (9Z)-hexadecenoyl-[ACP] + malonyl-[ACP] + H(+) = 3-oxo-(11Z)-octadecenoyl-[ACP] + holo-[ACP] + CO2 [RHEA:55040]
Other members. Genes: acpP (F1B92_04655, A0A6L5WGZ8), acpP (F1B92_05965, A0A6L5WHW4), accB (F1B92_01640, A0A6L5WI37)

Pathway: fatty acid biosynthesis (lipid metabolism) in Campylobacter portucalensis.
